Organism: Parasynechococcus marenigrum WH 8102, genome GCF_000195975.1 (Cyanobacteriota); 1 of 12 orthologous groups of one pathway present.

- TadD, Flp/Tad pilus assembly pilotin TadD, contains TPR repeats (COG5010): TX72_RS02310 (WP_011127352.1, 1222 aa)
Not found in this genome: CpaA (COG4960), CpaB (COG3745), CpaC (COG4964), CpaE (COG4963), CpaF (COG4962), Flp (COG3847), RcpB (COG6008), TadB (COG4965), TadC (COG2064), TadE (COG4961), TadF (COG6007)

Pathway or system: Flp/Tad pili.
